One subsystem of AGORA2 Corynebacterium ammoniagenes DSM 20306, a genome-scale metabolic model of Corynebacterium ammoniagenes DSM 20306, version 2.01: 11 reactions and 13 genes.

1. L-alanine dehydrogenase, EC 1.4.1.1
   L-alanine + H2O + NAD+ -> H+ + NADH + Ammonium + Pyruvate  (cytosol)
   Genes: 649754.3.1177.peg

2. Alanine Racemase, EC 5.1.1.1
   L-alanine <-> D-alanine  (cytosol)
   Genes: 649754.3.1679.peg
   Rhea 20252; KEGG R00401; MetaNetX MNXR95693

3. D-alanine--D-alanine ligase (EC 6.3.2.4)
   2 D-alanine + ATP -> ADP + D-Alanyl-D-alanine + H+ + phosphate  (cytosol)
   MetaNetX MNXR614

4. D-Amino acid dehydrogenase, EC 1.4.99.1
   D-alanine + FAD + H2O -> FADH2 + Ammonium + Pyruvate  (cytosol)
   Genes: g.2775.peg.1624
   MetaNetX MNXR82105

5. N-Acetyl-L-Aspartate Amidohydrolase, EC 3.5.1.15
   N-acetyl-L-aspartate(2-) + H2O -> Acetate + L-aspartate  (cytosol)
   Genes: g.2775.peg.1453
   MetaNetX MNXR101806

6. Argininosuccinate Synthase, EC 6.3.4.5
   L-aspartate + ATP + L-citrulline -> AMP + N(omega)-(L-Arginino)succinate + H+ + Diphosphate  (cytosol)
   Genes: 649754.3.2050_23.peg
   Rhea 10935; KEGG R01954; MetaNetX MNXR95949

7. Argininosuccinate Lyase, EC 4.3.2.1
   N(omega)-(L-Arginino)succinate <-> L-arginine + Fumarate  (cytosol)
   Genes: 649754.3.1342_25.peg or 649754.3.2051_26.peg
   Rhea 24023; KEGG R01086; MetaNetX MNXR95948

8. Asparagine Synthase (Glutamine-Hydrolysing), EC 6.3.5.4
   L-aspartate + ATP + L-glutamine + H2O -> AMP + L-asparagine + L-glutamate + H+ + Diphosphate  (cytosol)
   Genes: 649754.3.8_11.peg
   Rhea 12231; KEGG R00578; MetaNetX MNXR96059

9. L-Asparagine Amidohydrolase / Cyanoamino Acid Metabolism / Nitrogen Metabolism Ec:3.5.1.1 Ec:3.5.1.38
   L-asparagine + H2O -> L-aspartate + Ammonium  (cytosol)
   Genes: 649754.3.59_15.peg or 649754.3.720_15.peg
   MetaNetX MNXR81754

10. L-aspartase, EC 4.3.1.1
   L-aspartate -> Fumarate + Ammonium  (cytosol)
   Genes: 649754.3.peg.516
   Rhea 16604; KEGG R00490; MetaNetX MNXR96099

11. Aspartate Transaminase, EC 2.6.1.1
   2-Oxoglutarate + L-aspartate <-> L-glutamate + Oxaloacetate  (cytosol)
   Genes: 649754.3.1478.peg or 649754.3.2281.peg
   Rhea 21827; KEGG R00355; MetaNetX MNXR96079

Genes: 649754.3.1177.peg, 649754.3.1679.peg, 649754.3.1342_25.peg, 649754.3.2051_26.peg, 649754.3.2050_23.peg, 649754.3.8_11.peg, 649754.3.peg.516, 649754.3.1478.peg, 649754.3.2281.peg, g.2775.peg.1624, g.2775.peg.1453, 649754.3.59_15.peg, 649754.3.720_15.peg

Subsystem: Alanine and aspartate metabolism